CoA synthesis in Peptoniphilus indolicus ATCC 29427
Subsystem of AGORA2 Peptoniphilus indolicus ATCC 29427, a genome-scale metabolic model of Peptoniphilus indolicus ATCC 29427, version 2.01. It holds 12 reactions and 11 genes.
Reactions are grouped by the subsystem they have in other AGORA2 strains.

1. acyl-carrier protein synthase, EC 2.7.8.7
   apoprotein + CoA -> acyl carrier protein + H+ + adenosine 3,5-bismonophosphate(4-)  (cytoplasm)
   Genes: g.28898.CDS.894

2. ATP:Pantothenate 4-Phosphotransferase, EC 2.7.1.33
   ATP + pantetheine <-> ADP + H+ + Pantetheine 4-phosphate  (cytoplasm)
   Genes: 997350.3.1380_9.peg or 997350.3.384_9.peg

3. Phosphopantetheine Adenylyltransferase (Ec 2.7.7.3)
   ATP + H+ + Pantetheine 4-phosphate -> Dephospho-CoA + Diphosphate  (cytoplasm)
   Genes: 997350.3.1901_15.peg

4. Dephospho Coenzyme A Kinase, EC 2.7.1.24
   ATP + Dephospho-CoA -> ADP + CoA + H+  (cytoplasm)
   Genes: 997350.3.1778_12.peg

5. 2 dehydropantoate formaldehyde lyase 3 methyl 2 oxobutanoate forming
   2-Dehydropantoate <-> 3-methyl-2-oxobutanoate + formaldehyde  (cytoplasm)
   Genes: g.28898.CDS.520

6. 3-methyl-2-oxobutanoate hydroxymethyltransferase, EC 2.1.2.11
   3-methyl-2-oxobutanoate + H2O + 5,10-Methylenetetrahydrofolate -> 2-Dehydropantoate + 5,6,7,8-Tetrahydrofolate  (cytoplasm)
   Genes: 997350.3.54.peg

7. 2 dehydropantoate 2 reductase, EC 1.1.1.169
   2-Dehydropantoate + H+ + NADPH <-> NADP+ + (R)-Pantoate  (cytoplasm)
   Genes: g.28898.CDS.1121

8. pantothenate synthase, EC 6.3.2.1
   beta-alanine + ATP + (R)-Pantoate -> AMP + H+ + (R)-Pantothenate + Diphosphate  (cytoplasm)
   Genes: 997350.3.907.peg

9. Pantothenate Kinase, EC 2.7.1.33
   ATP + (R)-Pantothenate -> D-4-Phosphopantothenate + ADP + H+  (cytoplasm)
   Genes: 997350.3.1380_9.peg or 997350.3.384_9.peg

10. Phosphopantothenate-Cysteine Ligase, EC 6.3.2.-, 6.3.2.5
   D-4-Phosphopantothenate + ATP + L-cysteine -> N-((R)-4-Phosphopantothenoyl)-L-cysteine + AMP + H+ + Diphosphate  (cytoplasm)
   Genes: g.28898.CDS.1435

11. Phosphopantothenoylcysteine Decarboxylase, EC 4.1.1.36
   N-((R)-4-Phosphopantothenoyl)-L-cysteine + H+ -> CO2 + Pantetheine 4-phosphate  (cytoplasm)
   Genes: 997350.3.1172.peg

12. (R)-4-Phosphopantothenate:L-Cysteine Ligase Ec:6.3.2.5
   D-4-Phosphopantothenate + CTP + L-cysteine -> N-((R)-4-Phosphopantothenoyl)-L-cysteine + CMP + H+ + Diphosphate  (cytoplasm)
   Genes: 997350.3.1172.peg